GDP-L-fucose biosynthesis via de novo pathway in Fibrella aestuarina BUZ 2

Class: Nucleotide-sugar biosynthesis. Proteins placed by automatic annotation (unreviewed entries).

Sub-pathway: GDP-L-fucose from GDP-alpha-D-mannose
Step 2 of 2: GDP-L-fucose synthase (EC 1.1.1.271). Genes: fcl (FAES_1043, I0K4K0)
  GDP-beta-L-fucose + NADP(+) = GDP-4-dehydro-alpha-D-rhamnose + NADPH + H(+) [RHEA:18885]
